Coenzyme A biosynthesis in Dietzia timorensis

Class: Cofactor biosynthesis. Proteins placed by automatic annotation (unreviewed entries).

Sub-pathway: CoA from (R)-pantothenate
Step 1 of 5: pantothenate kinase (EC 2.7.1.33). Genes: coaA (BJL86_2126, A0A173LLW8)
  (R)-pantothenate + ATP = (R)-4'-phosphopantothenate + ADP + H(+) [RHEA:16373]
Step 3 of 5: phosphopantothenoylcysteine decarboxylase (EC 4.1.1.36); phosphopantothenate--cysteine ligase (CTP) (EC 6.3.2.5). Genes: coaBC (BJL86_1718, A0A173LLK5)
  N-[(R)-4-phosphopantothenoyl]-L-cysteine + H(+) = (R)-4'-phosphopantetheine + CO2 [RHEA:16793]
  (R)-4'-phosphopantothenate + L-cysteine + CTP = N-[(R)-4-phosphopantothenoyl]-L-cysteine + CMP + diphosphate + H(+) [RHEA:19397]
Step 4 of 5: pantetheine-phosphate adenylyltransferase (EC 2.7.7.3). Genes: coaD (BJL86_1909, A0A173LPY0)
  (R)-4'-phosphopantetheine + ATP + H(+) = 3'-dephospho-CoA + diphosphate [RHEA:19801]
Step 5 of 5: dephospho-CoA kinase (EC 2.7.1.24). Genes: coaE (BJL86_1462, A0A173LK26)
  3'-dephospho-CoA + ATP = ADP + CoA + H(+) [RHEA:18245]
